1-deoxy-D-xylulose 5-phosphate biosynthesis in Paenibacillus algicola

Class: Metabolic intermediate biosynthesis. Proteins placed by automatic annotation (unreviewed entries).

Sub-pathway: 1-deoxy-D-xylulose 5-phosphate from D-glyceraldehyde 3-phosphate and pyruvate
Step 1 of 1: 1-deoxy-D-xylulose-5-phosphate synthase (EC 2.2.1.7). Genes: dxs (E6C60_1760, A0A4P8XJC3)
  D-glyceraldehyde 3-phosphate + pyruvate + H(+) = 1-deoxy-D-xylulose 5-phosphate + CO2 [RHEA:12605]
